L-arginine biosynthesis in Methanobacterium subterraneum

Class: Amino-acid biosynthesis. Proteins placed by automatic annotation (unreviewed entries).

Sub-pathway: L-ornithine and N-acetyl-L-glutamate from L-glutamate and N(2)-acetyl-L-ornithine (cyclic)
Step 1 of 1: glutamate N-acetyltransferase (EC 2.3.1.35). Genes: argJ (BK009_03910, A0A2H4VP64)
  N(2)-acetyl-L-ornithine + L-glutamate = N-acetyl-L-glutamate + L-ornithine [RHEA:15349]

Sub-pathway: N(2)-acetyl-L-ornithine from L-glutamate
Step 2 of 4: acetylglutamate kinase (EC 2.7.2.8). Genes: argB (BK009_04320, A0A2H4VPE5)
  N-acetyl-L-glutamate + ATP = N-acetyl-L-glutamyl 5-phosphate + ADP [RHEA:14629]
Step 3 of 4: N-acetyl-gamma-glutamyl-phosphate reductase (EC 1.2.1.38). Genes: argC (BK009_04330, A0A2H4VPI6)
  N-acetyl-L-glutamate 5-semialdehyde + phosphate + NADP(+) = N-acetyl-L-glutamyl 5-phosphate + NADPH + H(+) [RHEA:21588]
Step 4 of 4: acetylornithine transaminase (EC 2.6.1.11). Genes: argD (BK009_09360, A0A2H4VRX9)
  N(2)-acetyl-L-ornithine + 2-oxoglutarate = N-acetyl-L-glutamate 5-semialdehyde + L-glutamate [RHEA:18049]

Sub-pathway: carbamoyl phosphate from bicarbonate
Step 1 of 1: carbamoyl-phosphate synthase (glutamine-hydrolyzing) (EC 6.3.5.5). Genes: carA (BK009_00375, A0A2H4VME8)
  hydrogencarbonate + L-glutamine + 2 ATP + H2O = carbamoyl phosphate + L-glutamate + 2 ADP + phosphate + 2 H(+) [RHEA:18633]
  L-glutamine + H2O = L-glutamate + NH4(+) [RHEA:15889]
Step 1 of 1: carbamoyl-phosphate synthase (glutamine-hydrolyzing) (EC 6.3.5.5); carbamoyl-phosphate synthase (ammonia) (EC 6.3.4.16). Genes: carB (BK009_00370, A0A2H4VMH5)
  hydrogencarbonate + L-glutamine + 2 ATP + H2O = carbamoyl phosphate + L-glutamate + 2 ADP + phosphate + 2 H(+) [RHEA:18633]
  hydrogencarbonate + NH4(+) + 2 ATP = carbamoyl phosphate + 2 ADP + phosphate + 2 H(+) [RHEA:18029]

Sub-pathway: L-arginine from L-ornithine and carbamoyl phosphate
Step 2 of 3: argininosuccinate synthase (EC 6.3.4.5). Genes: argG (BK009_08265, A0A2H4VBM5)
  L-citrulline + L-aspartate + ATP = 2-(N(omega)-L-arginino)succinate + AMP + diphosphate + H(+) [RHEA:10932]
Step 3 of 3: argininosuccinate lyase (EC 4.3.2.1). Genes: argH (BK009_05945, A0A2H4VQ92)
  2-(N(omega)-L-arginino)succinate = fumarate + L-arginine [RHEA:24020]
